A KEGG organism pathway
Organism: Lacticaseibacillus paracasei BL23 (Prokaryotes > Bacteria > Bacilli > Lacticaseibacillus)
Derived from the reference map by orthology, which does not show that the pathway is active here.

Reaction sequence 1:
(1) alpha-D-Glucose => alpha-D-Glucose 6-phosphate. ATP + alpha-D-Glucose <=> ADP + alpha-D-Glucose 6-phosphate (R01786, EC 2.7.1.2). Catalysed by glucokinase: glk (LCABL_18750).
(2) alpha-D-Glucose 6-phosphate <=> D-Fructose 6-phosphate (R13199, EC 5.3.1.9). Catalysed by glucose-6-phosphate isomerase: pgi (LCABL_12870).
(3) D-Fructose 6-phosphate => D-Fructose 1,6-bisphosphate. ATP + D-Fructose 6-phosphate <=> ADP + D-Fructose 1,6-bisphosphate (R00756, EC 2.7.1.11). Catalysed by 6-phosphofructokinase 1: pfkA (LCABL_15840).
(4) D-Fructose 1,6-bisphosphate <=> Glycerone phosphate + D-Glyceraldehyde 3-phosphate (R01068, EC 4.1.2.13). Catalysed by fructose-bisphosphate aldolase, class II: Fba (LCABL_03500), LCABL_03930, LCABL_04060, sorG (LCABL_04290), fba (LCABL_05010).
(5) Glycerone phosphate <=> D-Glyceraldehyde 3-phosphate. D-Glyceraldehyde 3-phosphate <=> Glycerone phosphate (R01015, EC 5.3.1.1). Catalysed by triosephosphate isomerase (TIM): tpiA (LCABL_11320).
(6) D-Glyceraldehyde 3-phosphate <=> 3-Phospho-D-glyceroyl phosphate. D-Glyceraldehyde 3-phosphate + Orthophosphate + NAD+ <=> 3-Phospho-D-glyceroyl phosphate + NADH + H+ (R01061, EC 1.2.1.12). Catalysed by glyceraldehyde 3-phosphate dehydrogenase (phosphorylating): gap-1 (LCABL_11300), gapB (LCABL_16180).
(7) 3-Phospho-D-glyceroyl phosphate <=> 3-Phospho-D-glycerate. ATP + 3-Phospho-D-glycerate <=> ADP + 3-Phospho-D-glyceroyl phosphate (R01512, EC 2.7.2.3). Catalysed by phosphoglycerate kinase: pgk (LCABL_11310).
(8) 3-Phospho-D-glycerate <=> 2-Phospho-D-glycerate. 2-Phospho-D-glycerate <=> 3-Phospho-D-glycerate (R01518, EC 5.4.2.11). Catalysed by 2,3-bisphosphoglycerate-dependent phosphoglycerate mutase: yrgI (LCABL_19200), gpmA2 (LCABL_23150), gpmA (LCABL_25210).
(9) 2-Phospho-D-glycerate <=> Phosphoenolpyruvate. 2-Phospho-D-glycerate <=> Phosphoenolpyruvate + H2O (R00658, EC 4.2.1.11). Catalysed by enolase 1/2/3: eno (LCABL_11330).
(10) Phosphoenolpyruvate => Pyruvate. ATP + Pyruvate <=> ADP + Phosphoenolpyruvate (R00200, EC 2.7.1.40). Catalysed by pyruvate kinase: pyk (LCABL_15850).

Reaction sequence 2:
(1) Oxaloacetate => Phosphoenolpyruvate. ATP + Oxaloacetate <=> ADP + Phosphoenolpyruvate + CO2 (R00341, EC 4.1.1.49). Catalysed by phosphoenolpyruvate carboxykinase (ATP): pck (LCABL_20410).
(2) Phosphoenolpyruvate <=> 2-Phospho-D-glycerate. Reaction R00658 (eno), as in step 9 of reaction sequence 1.
(3) 2-Phospho-D-glycerate <=> 3-Phospho-D-glycerate. Reaction R01518 (yrgI, gpmA2, gpmA), as in step 8 of reaction sequence 1.
(4) 3-Phospho-D-glycerate <=> 3-Phospho-D-glyceroyl phosphate. Reaction R01512 (pgk), as in step 7 of reaction sequence 1.
(5) 3-Phospho-D-glyceroyl phosphate <=> D-Glyceraldehyde 3-phosphate. Reaction R01061 (gap-1, gapB), as in step 6 of reaction sequence 1.
(6) D-Glyceraldehyde 3-phosphate <=> Glycerone phosphate. Reaction R01015 (tpiA), as in step 5 of reaction sequence 1.
(7) Glycerone phosphate + D-Glyceraldehyde 3-phosphate <=> D-Fructose 1,6-bisphosphate. Reaction R01068 (Fba, LCABL_03930, LCABL_04060, sorG, fba), as in step 4 of reaction sequence 1.
(8) D-Fructose 1,6-bisphosphate => D-Fructose 6-phosphate. D-Fructose 1,6-bisphosphate + H2O <=> D-Fructose 6-phosphate + Orthophosphate (R00762, EC 3.1.3.11). Catalysed by fructose-1,6-bisphosphatase III: fbp (LCABL_22100).

Reaction sequence 3:
(1) Pyruvate + Thiamin diphosphate => 2-(alpha-Hydroxyethyl)thiamine diphosphate. Pyruvate + Thiamin diphosphate <=> 2-(alpha-Hydroxyethyl)thiamine diphosphate + CO2 (R00014, EC 1.2.4.1). Catalysed by pyruvate dehydrogenase E1 component subunit alpha: pdhA (LCABL_15360); pyruvate dehydrogenase E1 component subunit beta: pdhB (LCABL_15370).
(2) 2-(alpha-Hydroxyethyl)thiamine diphosphate + Enzyme N6-(lipoyl)lysine <=> [Dihydrolipoyllysine-residue acetyltransferase] S-acetyldihydrolipoyllysine + Thiamin diphosphate (R03270, EC 1.2.4.1). Catalysed by pyruvate dehydrogenase E1 component subunit alpha: pdhA; pyruvate dehydrogenase E1 component subunit beta: pdhB.
(3) [Dihydrolipoyllysine-residue acetyltransferase] S-acetyldihydrolipoyllysine <=> Acetyl-CoA + Enzyme N6-(dihydrolipoyl)lysine. Acetyl-CoA + Enzyme N6-(dihydrolipoyl)lysine <=> CoA + [Dihydrolipoyllysine-residue acetyltransferase] S-acetyldihydrolipoyllysine (R02569, EC 2.3.1.12). Catalysed by pyruvate dehydrogenase E2 component (dihydrolipoyllysine-residue acetyltransferase): pdhC (LCABL_15380).
* Alternative to steps 1-3: Pyruvate => Acetyl-CoA. Pyruvate + CoA + NAD+ <=> Acetyl-CoA + CO2 + NADH + H+ (R00209, EC 1.2.1.104). Catalysed by pyruvate dehydrogenase E1 component subunit alpha: pdhA; pyruvate dehydrogenase E1 component subunit beta: pdhB; dihydrolipoyl dehydrogenase: pdhD (LCABL_15390), bkdD (LCABL_16690); pyruvate dehydrogenase E2 component (dihydrolipoyllysine-residue acetyltransferase): pdhC.
(4) Enzyme N6-(dihydrolipoyl)lysine <=> Enzyme N6-(lipoyl)lysine. Enzyme N6-(dihydrolipoyl)lysine + NAD+ <=> Enzyme N6-(lipoyl)lysine + NADH + H+ (R07618, EC 1.8.1.4). Catalysed by dihydrolipoyl dehydrogenase: pdhD, bkdD.

Further reactions:
* alpha-D-Glucose <=> beta-D-Glucose (R01602, EC 5.1.3.3). Catalysed by aldose 1-epimerase: galM (LCABL_07340).
* beta-D-Glucose => beta-D-Glucose 6-phosphate. ATP + beta-D-Glucose <=> ADP + beta-D-Glucose 6-phosphate (R01600, EC 2.7.1.2). Catalysed by glucokinase: glk.
* alpha-D-Glucose 6-phosphate <=> beta-D-Glucose 6-phosphate (R02739, EC 5.3.1.9). Catalysed by glucose-6-phosphate isomerase: pgi.
* alpha-D-Glucose 6-phosphate <=> beta-D-Fructose 6-phosphate (R02740, EC 5.3.1.9). Catalysed by glucose-6-phosphate isomerase: pgi.
* Pyruvate <=> Phosphoenolpyruvate. ATP + Pyruvate + Orthophosphate <=> AMP + Phosphoenolpyruvate + Diphosphate (R00206, EC 2.7.9.1). Catalysed by pyruvate, orthophosphate dikinase: ppdK (LCABL_25190).
* (S)-Lactate <=> Pyruvate. (S)-Lactate + NAD+ <=> Pyruvate + NADH + H+ (R00703, EC 1.1.1.27). Catalysed by L-lactate dehydrogenase: ldh (LCABL_06930), ldh (LCABL_27160), hicD3 (LCABL_27730).
* Ethanol <=> Acetaldehyde. Ethanol + NAD+ <=> Acetaldehyde + NADH + H+ (R00754, EC 1.1.1.1). Catalysed by acetaldehyde dehydrogenase / alcohol dehydrogenase: adhE (LCABL_08380).
* D-Glucose 1-phosphate <=> alpha-D-Glucose 6-phosphate (R00959, EC 5.4.2.2). Catalysed by phosphoglucomutase: pgm (LCABL_10630).
* D-Glucose => alpha-D-Glucose 6-phosphate. Protein N(pi)-phospho-L-histidine + D-Glucose <=> Protein histidine + alpha-D-Glucose 6-phosphate (R02738, EC 2.7.1.199). Catalysed by sugar PTS system EIIA component: pts18CBA (LCABL_28880); maltose/glucose PTS system EIICB component: LCABL_28740.
* Salicin => Salicin 6-phosphate. Protein N(pi)-phospho-L-histidine + Salicin <=> Protein histidine + Salicin 6-phosphate (R04394, EC 2.7.1.-). Catalysed by sugar PTS system EIIA component: pts18CBA.
* Salicin 6-phosphate => beta-D-Glucose 6-phosphate. Salicin 6-phosphate + H2O <=> Salicyl alcohol + beta-D-Glucose 6-phosphate (R05134, EC 3.2.1.86). Catalysed by 6-phospho-beta-glucosidase: bglS (LCABL_05140), bglA1 (LCABL_12660), bglA (LCABL_19970), pbg9 (LCABL_23660), bgl (LCABL_28330).
* Arbutin => Arbutin 6-phosphate. Protein N(pi)-phospho-L-histidine + Arbutin <=> Protein histidine + Arbutin 6-phosphate (R05132, EC 2.7.1.-). Catalysed by sugar PTS system EIIA component: pts18CBA.
* Arbutin 6-phosphate => beta-D-Glucose 6-phosphate. Arbutin 6-phosphate + H2O <=> Hydroquinone + beta-D-Glucose 6-phosphate (R05133, EC 3.2.1.86). Catalysed by 6-phospho-beta-glucosidase: bglS, bglA1, bglA, pbg9, bgl.

The pathway described above: Glycolysis / Gluconeogenesis - Lacticaseibacillus paracasei BL23
KEGG pathway lcb00010
Class: Metabolism > Carbohydrate metabolism

Modules complete in this genome:
* Glycolysis, core module involving three-carbon compounds (M00002)
* Gluconeogenesis, oxaloacetate => fructose-6P (M00003)
* Glycolysis (Embden-Meyerhof pathway), glucose => pyruvate (M00001)
* Pyruvate oxidation, pyruvate => acetyl-CoA (M00307)
